Coenzyme A biosynthesis in Hydrocarboniclastica marina

Class: Cofactor biosynthesis. Proteins placed by automatic annotation (unreviewed entries).

Sub-pathway: CoA from (R)-pantothenate
Step 3 of 5: phosphopantothenoylcysteine decarboxylase (EC 4.1.1.36); phosphopantothenate--cysteine ligase (CTP) (EC 6.3.2.5). Genes: coaBC (soil367_15885, A0A4P7XLK6)
  N-[(R)-4-phosphopantothenoyl]-L-cysteine + H(+) = (R)-4'-phosphopantetheine + CO2 [RHEA:16793]
  (R)-4'-phosphopantothenate + L-cysteine + CTP = N-[(R)-4-phosphopantothenoyl]-L-cysteine + CMP + diphosphate + H(+) [RHEA:19397]
Step 4 of 5: pantetheine-phosphate adenylyltransferase (EC 2.7.7.3). Genes: coaD (soil367_15945, A0A4P7XJK5)
  (R)-4'-phosphopantetheine + ATP + H(+) = 3'-dephospho-CoA + diphosphate [RHEA:19801]
Step 5 of 5: dephospho-CoA kinase (EC 2.7.1.24). Genes: coaE (soil367_11695, A0A4P7XJK2)
  3'-dephospho-CoA + ATP = ADP + CoA + H(+) [RHEA:18245]
